# Phenazine biosynthesis - Desertifilum tharense
KEGG pathway dtb00405
Organism: Desertifilum tharense (Prokaryotes > Bacteria > Cyanobacteriota > Desertifilum)
Genes are placed on KEGG's reference pathway by orthology. The organism may not use every step.
Only part of this genome's gene assignments is listed here.
Class: Metabolism > Biosynthesis of other secondary metabolites

Reactions
- Chorismate => Anthranilate. Chorismate + L-Glutamine <=> Anthranilate + Pyruvate + L-Glutamate (R00986, EC 4.1.3.27). Catalysed by anthranilate synthase component II: BH720_028275.
